# Glycosaminoglycan biosynthesis - chondroitin sulfate / dermatan sulfate - Geotrypetes seraphini (Gaboon caecilian)
KEGG pathway gsh00532
Organism: Geotrypetes seraphini (Gaboon caecilian) (Eukaryotes > Animals > Amphibians > Gymnophiona)
Genes are placed on KEGG's reference pathway by orthology. The organism may not use every step.
Class: Metabolism > Glycan biosynthesis and metabolism

Glycosaminoglycan biosynthesis, linkage tetrasaccharide (module M00057, complete in this genome)
Step 1: [Protein]-L-serine => (Xyl)1 (Ser)1. UDP-D-xylose + [Protein]-L-serine <=> UDP + G00154 (R05925, EC 2.4.2.26). Catalysed by protein xylosyltransferase: XYLT1 (117345688), XYLT2 (117368315).
Step 2: (Xyl)1 (Ser)1 => (Gal)1 (Xyl)1 (Ser)1. UDP-D-galactose + G00154 <=> UDP + G00155 (R05926, EC 2.4.1.133). Catalysed by xylosylprotein 4-beta-galactosyltransferase: B4GALT7 (117351579).
Step 3: (Gal)1 (Xyl)1 (Ser)1 => (Gal)2 (Xyl)1 (Ser)1. UDP-D-galactose + G00155 <=> UDP + G00156 (R05927, EC 2.4.1.134). Catalysed by galactosylxylosylprotein 3-beta-galactosyltransferase: B3GALT6 (117348732), 117354194.
Step 4: (Gal)2 (Xyl)1 (Ser)1 => (Gal)2 (GlcA)1 (Xyl)1 (Ser)1. UDP-D-glucuronate + G00156 <=> UDP + G00157 (R05928, EC 2.4.1.135). Catalysed by galactosylgalactosylxylosylprotein 3-beta-glucuronosyltransferase 3: B3GAT3 (117365953).

Glycosaminoglycan biosynthesis, chondroitin sulfate backbone (module M00058, complete in this genome)
Step 1: (Gal)2 (GlcA)1 (Xyl)1 (Ser)1 => (Gal)2 (GalNAc)1 (GlcA)1 (Xyl)1 (Ser)1. UDP-N-acetyl-D-galactosamine + G00157 <=> UDP + G00158 (R05929, EC 2.4.1.174). Catalysed by chondroitin sulfate N-acetylgalactosaminyltransferase 1/2: CSGALNACT1 (117346041), CSGALNACT2 (117359422).
Step 2: (Gal)2 (GalNAc)1 (GlcA)1 (Xyl)1 (Ser)1 => (Gal)2 (GalNAc)1 (GlcA)2 (Xyl)1 (Ser)1. UDP-D-glucuronate + G00158 <=> UDP + G00159 (R05931, EC 2.4.1.226). Catalysed by chondroitin polymerizing factor: CHPF (117360681); chondroitin polymerizing factor 2: CHPF2 (117354785); chondroitin sulfate synthase: CHSY1 (117348207), CHSY3 (117352518).
Step 3: (Gal)2 (GalNAc)1 (GlcA)2 (Xyl)1 (Ser)1 => (Gal)2 (GalNAc)2 (GlcA)2 (Xyl)1 (Ser)1. UDP-N-acetyl-D-galactosamine + G00159 <=> UDP + G00160 (R05932, EC 2.4.1.175). Catalysed by chondroitin polymerizing factor: CHPF; chondroitin sulfate synthase: CHSY1, CHSY3.

Further reactions
  Chondroitin <=> Dermatan (R04104, EC 5.1.3.19). Catalysed by chondroitin-glucuronate 5-epimerase: DSEL (117355528), DSE (117357056).

Other genes on the map
  CHST11 (117364127): carbohydrate sulfotransferase 11 isoform X1 [K01017; EC 2.8.2.5]
  CHST3 (117359063): carbohydrate sulfotransferase 3 isoform X1 [K01020; EC 2.8.2.17]
  UST (117357856): dermatan/chondrotin sulfate uronyl 2-O-sulfotransferase UST [K03193; EC 2.8.2.-]
  117345439: carbohydrate sulfotransferase 12-like [K04742; EC 2.8.2.5]
  117345440: LOW QUALITY PROTEIN: carbohydrate sulfotransferase 12-like [K04742; EC 2.8.2.5]
  CHST13 (117351063): carbohydrate sulfotransferase 13 isoform X1 [K07779; EC 2.8.2.5]
  CHST14 (117364799): carbohydrate sulfotransferase 14 [K08105; EC 2.8.2.35]

Modules complete in this genome
  Glycosaminoglycan biosynthesis, linkage tetrasaccharide (M00057)
  Glycosaminoglycan biosynthesis, chondroitin sulfate backbone (M00058)
